Organism: Desulfosporosinus youngiae DSM 17734. Proteins placed by automatic annotation (unreviewed entries).

Sub-pathway: formate from formaldehyde (H(4)MPT route)
Step 3 of 5: methenyltetrahydromethanopterin cyclohydrolase (EC 3.5.4.27). Genes: mch (DesyoDRAFT_3870, H5XWY4)
  5,10-methenyl-5,6,7,8-tetrahydromethanopterin + H2O = N(5)-formyl-5,6,7,8-tetrahydromethanopterin + H(+) [RHEA:19053]

Pathway: formaldehyde degradation (one-carbon metabolism) in Desulfosporosinus youngiae DSM 17734.
